2-deoxy-D-ribose 1-phosphate degradation in Gracilibacillus oryzae

Class: Carbohydrate degradation. Proteins placed by automatic annotation (unreviewed entries).

Sub-pathway: D-glyceraldehyde 3-phosphate and acetaldehyde from 2-deoxy-alpha-D-ribose 1-phosphate
Step 2 of 2: deoxyribose-phosphate aldolase (EC 4.1.2.4). Genes: deoC (F9U64_18825, A0A7C8GQW6)
  2-deoxy-D-ribose 5-phosphate = D-glyceraldehyde 3-phosphate + acetaldehyde [RHEA:12821]
